A KEGG organism pathway
Organism: Marinobacter shengliensis (Prokaryotes > Bacteria > other Gammaproteobacteria > Marinobacter)
Genes are placed on KEGG's reference pathway by orthology. The organism may not use every step.

## Reaction sequence 1
Step 1: Acetyl-[acyl-carrier protein] + Malonyl-[acyl-carrier protein] => Acetoacetyl-[acp]. Acetyl-[acyl-carrier protein] + Malonyl-[acyl-carrier protein] <=> Acetoacetyl-[acp] + CO2 + Acyl-carrier protein (R04355, EC 2.3.1.179, 2.3.1.41). Catalysed by 3-oxoacyl-[acyl-carrier-protein] synthase I: fabB (MAALD49_32000); 3-oxoacyl-[acyl-carrier-protein] synthase II: fabF1 (MAALD49_15600).
Step 2: Acetoacetyl-[acp] <=> (3R)-3-Hydroxybutanoyl-[acyl-carrier protein]. (3R)-3-Hydroxybutanoyl-[acyl-carrier protein] + NADP+ <=> Acetoacetyl-[acp] + NADPH + H+ (R04533, EC 1.1.1.100). Catalysed by 3-oxoacyl-[acyl-carrier protein] reductase: speA (MAALD49_13900), MAALD49_14070, fabG (MAALD49_15580), MAALD49_28960.
Step 3: (3R)-3-Hydroxybutanoyl-[acyl-carrier protein] <=> But-2-enoyl-[acyl-carrier protein]. (3R)-3-Hydroxybutanoyl-[acyl-carrier protein] <=> But-2-enoyl-[acyl-carrier protein] + H2O (R04428, EC 4.2.1.59). Catalysed by 3-hydroxyacyl-[acyl-carrier protein] dehydratase / trans-2-decenoyl-[acyl-carrier protein] isomerase: fabA (MAALD49_31990); 3-hydroxyacyl-[acyl-carrier-protein] dehydratase: fabZ (MAALD49_24870).
Step 4: But-2-enoyl-[acyl-carrier protein] <=> Butyryl-[acp]. Butyryl-[acp] + NAD+ <=> But-2-enoyl-[acyl-carrier protein] + NADH + H+ (R04429, EC 1.3.1.9). Catalysed by enoyl-[acyl-carrier protein] reductase I: fabI (MAALD49_19210). Alternatively: Butyryl-[acp] + NADP+ <=> But-2-enoyl-[acyl-carrier protein] + NADPH + H+ (R04430, EC 1.3.1.10). Catalysed by enoyl-[acyl-carrier protein] reductase I: fabI.
Step 5: Butyryl-[acp] + Malonyl-[acyl-carrier protein] => 3-Oxohexanoyl-[acp]. Butyryl-[acp] + Malonyl-[acyl-carrier protein] <=> 3-Oxohexanoyl-[acp] + CO2 + Acyl-carrier protein (R04952, EC 2.3.1.179, 2.3.1.41). Catalysed by 3-oxoacyl-[acyl-carrier-protein] synthase I: fabB; 3-oxoacyl-[acyl-carrier-protein] synthase II: fabF1.
Step 6: 3-Oxohexanoyl-[acp] <=> (3R)-3-Hydroxyhexanoyl-[acyl-carrier protein]. (3R)-3-Hydroxyhexanoyl-[acyl-carrier protein] + NADP+ <=> 3-Oxohexanoyl-[acp] + NADPH + H+ (R04953, EC 1.1.1.100). Catalysed by 3-oxoacyl-[acyl-carrier protein] reductase: speA, MAALD49_14070, fabG, MAALD49_28960.
Step 7: (3R)-3-Hydroxyhexanoyl-[acyl-carrier protein] <=> trans-Hex-2-enoyl-[acp]. (3R)-3-Hydroxyhexanoyl-[acyl-carrier protein] <=> trans-Hex-2-enoyl-[acp] + H2O (R04954, EC 4.2.1.59). Catalysed by 3-hydroxyacyl-[acyl-carrier protein] dehydratase / trans-2-decenoyl-[acyl-carrier protein] isomerase: fabA; 3-hydroxyacyl-[acyl-carrier-protein] dehydratase: fabZ.
Step 8: trans-Hex-2-enoyl-[acp] <=> Hexanoyl-[acp]. Hexanoyl-[acp] + NAD+ <=> trans-Hex-2-enoyl-[acp] + NADH + H+ (R04955, EC 1.3.1.9). Catalysed by enoyl-[acyl-carrier protein] reductase I: fabI. Alternatively: Hexanoyl-[acp] + NADP+ <=> trans-Hex-2-enoyl-[acp] + NADPH + H+ (R04956, EC 1.3.1.10). Catalysed by enoyl-[acyl-carrier protein] reductase I: fabI.
Step 9: Hexanoyl-[acp] + Malonyl-[acyl-carrier protein] => 3-Oxooctanoyl-[acp]. Hexanoyl-[acp] + Malonyl-[acyl-carrier protein] <=> 3-Oxooctanoyl-[acp] + CO2 + Acyl-carrier protein (R04957, EC 2.3.1.179, 2.3.1.41). Catalysed by 3-oxoacyl-[acyl-carrier-protein] synthase I: fabB; 3-oxoacyl-[acyl-carrier-protein] synthase II: fabF1.
Step 10: 3-Oxooctanoyl-[acp] <=> (3R)-3-Hydroxyoctanoyl-[acyl-carrier protein]. (3R)-3-Hydroxyoctanoyl-[acyl-carrier protein] + NADP+ <=> 3-Oxooctanoyl-[acp] + NADPH + H+ (R04536, EC 1.1.1.100). Catalysed by 3-oxoacyl-[acyl-carrier protein] reductase: speA, MAALD49_14070, fabG, MAALD49_28960.
Step 11: (3R)-3-Hydroxyoctanoyl-[acyl-carrier protein] <=> trans-Oct-2-enoyl-[acp]. (3R)-3-Hydroxyoctanoyl-[acyl-carrier protein] <=> trans-Oct-2-enoyl-[acp] + H2O (R04537, EC 4.2.1.59). Catalysed by 3-hydroxyacyl-[acyl-carrier protein] dehydratase / trans-2-decenoyl-[acyl-carrier protein] isomerase: fabA; 3-hydroxyacyl-[acyl-carrier-protein] dehydratase: fabZ.
Step 12: trans-Oct-2-enoyl-[acp] <=> Octanoyl-[acp]. Octanoyl-[acp] + NAD+ <=> trans-Oct-2-enoyl-[acp] + NADH + H+ (R04958, EC 1.3.1.9). Catalysed by enoyl-[acyl-carrier protein] reductase I: fabI. Alternatively: Octanoyl-[acp] + NADP+ <=> trans-Oct-2-enoyl-[acp] + NADPH + H+ (R04959, EC 1.3.1.10). Catalysed by enoyl-[acyl-carrier protein] reductase I: fabI.
Step 13: Octanoyl-[acp] + Malonyl-[acyl-carrier protein] => 3-Oxodecanoyl-[acp]. Octanoyl-[acp] + Malonyl-[acyl-carrier protein] <=> 3-Oxodecanoyl-[acp] + CO2 + Acyl-carrier protein (R04960, EC 2.3.1.179, 2.3.1.41). Catalysed by 3-oxoacyl-[acyl-carrier-protein] synthase I: fabB; 3-oxoacyl-[acyl-carrier-protein] synthase II: fabF1.
Step 14: 3-Oxodecanoyl-[acp] <=> (3R)-3-Hydroxydecanoyl-[acyl-carrier protein]. (3R)-3-Hydroxydecanoyl-[acyl-carrier protein] + NADP+ <=> 3-Oxodecanoyl-[acp] + NADPH (R04534, EC 1.1.1.100). Catalysed by 3-oxoacyl-[acyl-carrier protein] reductase: speA, MAALD49_14070, fabG, MAALD49_28960.
Step 15: (3R)-3-Hydroxydecanoyl-[acyl-carrier protein] <=> trans-Dec-2-enoyl-[acp]. (3R)-3-Hydroxydecanoyl-[acyl-carrier protein] <=> trans-Dec-2-enoyl-[acp] + H2O (R04535, EC 4.2.1.59). Catalysed by 3-hydroxyacyl-[acyl-carrier protein] dehydratase / trans-2-decenoyl-[acyl-carrier protein] isomerase: fabA; 3-hydroxyacyl-[acyl-carrier-protein] dehydratase: fabZ.
Step 16: trans-Dec-2-enoyl-[acp] <=> Decanoyl-[acp]. Decanoyl-[acp] + NAD+ <=> trans-Dec-2-enoyl-[acp] + NADH + H+ (R04961, EC 1.3.1.9). Catalysed by enoyl-[acyl-carrier protein] reductase I: fabI. Alternatively: Decanoyl-[acp] + NADP+ <=> trans-Dec-2-enoyl-[acp] + NADPH + H+ (R04962, EC 1.3.1.10). Catalysed by enoyl-[acyl-carrier protein] reductase I: fabI.
Step 17: Decanoyl-[acp] + Malonyl-[acyl-carrier protein] => 3-Oxododecanoyl-[acp]. Decanoyl-[acp] + Malonyl-[acyl-carrier protein] <=> 3-Oxododecanoyl-[acp] + CO2 + Acyl-carrier protein (R04963, EC 2.3.1.179, 2.3.1.41). Catalysed by 3-oxoacyl-[acyl-carrier-protein] synthase I: fabB; 3-oxoacyl-[acyl-carrier-protein] synthase II: fabF1.
Step 18: 3-Oxododecanoyl-[acp] <=> (3R)-3-Hydroxydodecanoyl-[acyl-carrier protein]. (3R)-3-Hydroxydodecanoyl-[acyl-carrier protein] + NADP+ <=> 3-Oxododecanoyl-[acp] + NADPH + H+ (R04964, EC 1.1.1.100). Catalysed by 3-oxoacyl-[acyl-carrier protein] reductase: speA, MAALD49_14070, fabG, MAALD49_28960.
Step 19: (3R)-3-Hydroxydodecanoyl-[acyl-carrier protein] <=> trans-Dodec-2-enoyl-[acp]. (3R)-3-Hydroxydodecanoyl-[acyl-carrier protein] <=> trans-Dodec-2-enoyl-[acp] + H2O (R04965, EC 4.2.1.59). Catalysed by 3-hydroxyacyl-[acyl-carrier protein] dehydratase / trans-2-decenoyl-[acyl-carrier protein] isomerase: fabA; 3-hydroxyacyl-[acyl-carrier-protein] dehydratase: fabZ.
Step 20: trans-Dodec-2-enoyl-[acp] <=> Dodecanoyl-[acyl-carrier protein]. Dodecanoyl-[acyl-carrier protein] + NAD+ <=> trans-Dodec-2-enoyl-[acp] + NADH + H+ (R04724, EC 1.3.1.9). Catalysed by enoyl-[acyl-carrier protein] reductase I: fabI. Alternatively: Dodecanoyl-[acyl-carrier protein] + NADP+ <=> trans-Dodec-2-enoyl-[acp] + NADPH + H+ (R04725, EC 1.3.1.10). Catalysed by enoyl-[acyl-carrier protein] reductase I: fabI.
Step 21: Dodecanoyl-[acyl-carrier protein] + Malonyl-[acyl-carrier protein] => 3-Oxotetradecanoyl-[acp]. Dodecanoyl-[acyl-carrier protein] + Malonyl-[acyl-carrier protein] <=> 3-Oxotetradecanoyl-[acp] + CO2 + Acyl-carrier protein (R04726, EC 2.3.1.179, 2.3.1.41). Catalysed by 3-oxoacyl-[acyl-carrier-protein] synthase I: fabB; 3-oxoacyl-[acyl-carrier-protein] synthase II: fabF1.
Step 22: 3-Oxotetradecanoyl-[acp] <=> (3R)-3-Hydroxytetradecanoyl-[acyl-carrier protein]. (3R)-3-Hydroxytetradecanoyl-[acyl-carrier protein] + NADP+ <=> 3-Oxotetradecanoyl-[acp] + NADPH + H+ (R04566, EC 1.1.1.100). Catalysed by 3-oxoacyl-[acyl-carrier protein] reductase: speA, MAALD49_14070, fabG, MAALD49_28960.
Step 23: (3R)-3-Hydroxytetradecanoyl-[acyl-carrier protein] <=> trans-Tetradec-2-enoyl-[acp]. (3R)-3-Hydroxytetradecanoyl-[acyl-carrier protein] <=> trans-Tetradec-2-enoyl-[acp] + H2O (R04568, EC 4.2.1.59). Catalysed by 3-hydroxyacyl-[acyl-carrier protein] dehydratase / trans-2-decenoyl-[acyl-carrier protein] isomerase: fabA; 3-hydroxyacyl-[acyl-carrier-protein] dehydratase: fabZ.
Step 24: trans-Tetradec-2-enoyl-[acp] <=> Tetradecanoyl-[acp]. Tetradecanoyl-[acp] + NAD+ <=> trans-Tetradec-2-enoyl-[acp] + NADH + H+ (R04966, EC 1.3.1.9). Catalysed by enoyl-[acyl-carrier protein] reductase I: fabI. Alternatively: Tetradecanoyl-[acp] + NADP+ <=> trans-Tetradec-2-enoyl-[acp] + NADPH + H+ (R04967, EC 1.3.1.10). Catalysed by enoyl-[acyl-carrier protein] reductase I: fabI.
Step 25: Tetradecanoyl-[acp] + Malonyl-[acyl-carrier protein] => 3-Oxohexadecanoyl-[acp]. Tetradecanoyl-[acp] + Malonyl-[acyl-carrier protein] <=> 3-Oxohexadecanoyl-[acp] + CO2 + Acyl-carrier protein (R04968, EC 2.3.1.179, 2.3.1.41). Catalysed by 3-oxoacyl-[acyl-carrier-protein] synthase I: fabB; 3-oxoacyl-[acyl-carrier-protein] synthase II: fabF1.
Step 26: 3-Oxohexadecanoyl-[acp] <=> (3R)-3-Hydroxypalmitoyl-[acyl-carrier protein]. (3R)-3-Hydroxypalmitoyl-[acyl-carrier protein] + NADP+ <=> 3-Oxohexadecanoyl-[acp] + NADPH + H+ (R04543, EC 1.1.1.100). Catalysed by 3-oxoacyl-[acyl-carrier protein] reductase: speA, MAALD49_14070, fabG, MAALD49_28960.
Step 27: (3R)-3-Hydroxypalmitoyl-[acyl-carrier protein] <=> trans-Hexadec-2-enoyl-[acp]. (3R)-3-Hydroxypalmitoyl-[acyl-carrier protein] <=> trans-Hexadec-2-enoyl-[acp] + H2O (R04544, EC 4.2.1.59). Catalysed by 3-hydroxyacyl-[acyl-carrier protein] dehydratase / trans-2-decenoyl-[acyl-carrier protein] isomerase: fabA; 3-hydroxyacyl-[acyl-carrier-protein] dehydratase: fabZ.
Step 28: trans-Hexadec-2-enoyl-[acp] <=> Hexadecanoyl-[acp]. Hexadecanoyl-[acp] + NAD+ <=> trans-Hexadec-2-enoyl-[acp] + NADH + H+ (R04969, EC 1.3.1.9). Catalysed by enoyl-[acyl-carrier protein] reductase I: fabI. Alternatively: Hexadecanoyl-[acp] + NADP+ <=> trans-Hexadec-2-enoyl-[acp] + NADPH + H+ (R04970, EC 1.3.1.10). Catalysed by enoyl-[acyl-carrier protein] reductase I: fabI.

## Reaction sequence 2 (genes listed for only part of it)
Step 1: Acetyl-CoA <=> Malonyl-CoA. ATP + Acetyl-CoA + HCO3- <=> ADP + Orthophosphate + Malonyl-CoA (R00742, EC 6.4.1.2). Catalysed by acetyl-CoA carboxylase, biotin carboxylase subunit: accC (MAALD49_34210); acetyl-CoA carboxylase carboxyl transferase subunit alpha: accA (MAALD49_24070); acetyl-CoA carboxylase carboxyl transferase subunit beta: accD (MAALD49_19070); acetyl-CoA carboxylase biotin carboxyl carrier protein: accB (MAALD49_34200).
Step 2: Malonyl-CoA => Malonyl-[acyl-carrier protein]. Malonyl-CoA + Acyl-carrier protein <=> CoA + Malonyl-[acyl-carrier protein] (R01626, EC 2.3.1.39). Catalysed by [acyl-carrier-protein] S-malonyltransferase: MAALD49_15570.
Step 3: From the substrate of step 1: Acetyl-CoA => Acetyl-[acyl-carrier protein]. Reaction R01624. No gene is listed for this step.
Step 4: Acetyl-[acyl-carrier protein] + Malonyl-[acyl-carrier protein] => Acetoacetyl-[acp]. Reaction R04355 (fabB, fabF1), as in step 1 of reaction sequence 1.
  Alternative to steps 3-4: Acetyl-CoA + Malonyl-[acyl-carrier protein] => Acetoacetyl-[acp]. Acetyl-CoA + Malonyl-[acyl-carrier protein] <=> Acetoacetyl-[acp] + CoA + CO2 (R10707, EC 2.3.1.180). Catalysed by 3-oxoacyl-[acyl-carrier-protein] synthase III: fabH (MAALD49_20910).

## Further reactions
  Hexadecanoic acid => Palmitoyl-CoA. ATP + Hexadecanoic acid + CoA <=> AMP + Palmitoyl-CoA + Diphosphate (R01280, EC 6.2.1.3). Catalysed by long-chain-fatty-acid---CoA ligase: fadD1 (MAALD49_18700), MAALD49_22470, MAALD49_28610.
  Acyl-[acyl-carrier protein] + Malonyl-[acyl-carrier protein] => 3-Oxoacyl-[acyl-carrier protein]. Acyl-[acyl-carrier protein] + Malonyl-[acyl-carrier protein] <=> 3-Oxoacyl-[acyl-carrier protein] + CO2 + Acyl-carrier protein (R02768, EC 2.3.1.179, 2.3.1.41). Catalysed by 3-oxoacyl-[acyl-carrier-protein] synthase I: fabB; 3-oxoacyl-[acyl-carrier-protein] synthase II: fabF1.
  3-Oxoacyl-[acyl-carrier protein] <=> (3R)-3-Hydroxyacyl-[acyl-carrier protein]. (3R)-3-Hydroxyacyl-[acyl-carrier protein] + NADP+ <=> 3-Oxoacyl-[acyl-carrier protein] + NADPH + H+ (R02767, EC 1.1.1.100). Catalysed by 3-oxoacyl-[acyl-carrier protein] reductase: speA, MAALD49_14070, fabG, MAALD49_28960.
  (3R)-3-Hydroxyacyl-[acyl-carrier protein] <=> trans-2,3-Dehydroacyl-[acyl-carrier protein]. (3R)-3-Hydroxyacyl-[acyl-carrier protein] <=> trans-2,3-Dehydroacyl-[acyl-carrier protein] + H2O (R10208, EC 4.2.1.59). Catalysed by 3-hydroxyacyl-[acyl-carrier protein] dehydratase / trans-2-decenoyl-[acyl-carrier protein] isomerase: fabA; 3-hydroxyacyl-[acyl-carrier-protein] dehydratase: fabZ.
  trans-2,3-Dehydroacyl-[acyl-carrier protein] <=> Acyl-[acyl-carrier protein]. Acyl-[acyl-carrier protein] + NAD+ <=> trans-2,3-Dehydroacyl-[acyl-carrier protein] + NADH + H+ (R01403, EC 1.3.1.9). Catalysed by enoyl-[acyl-carrier protein] reductase I: fabI.
  trans-2,3-Dehydroacyl-[acyl-carrier protein] <=> Acyl-[acyl-carrier protein]. Acyl-[acyl-carrier protein] + NADP+ <=> trans-2,3-Dehydroacyl-[acyl-carrier protein] + NADPH + H+ (R01404, EC 1.3.1.10). Catalysed by enoyl-[acyl-carrier protein] reductase I: fabI.
  Hexadecanoyl-[acp] + Malonyl-[acyl-carrier protein] => 3-Oxostearoyl-[acp]. Hexadecanoyl-[acp] + Malonyl-[acyl-carrier protein] <=> 3-Oxostearoyl-[acp] + Acyl-carrier protein + CO2 (R07762, EC 2.3.1.179, 2.3.1.41). Catalysed by 3-oxoacyl-[acyl-carrier-protein] synthase I: fabB; 3-oxoacyl-[acyl-carrier-protein] synthase II: fabF1.
  3-Oxostearoyl-[acp] <=> (3R)-3-Hydroxyoctadecanoyl-[acyl-carrier protein]. 3-Oxostearoyl-[acp] + NADPH + H+ <=> (3R)-3-Hydroxyoctadecanoyl-[acyl-carrier protein] + NADP+ (R07763, EC 1.1.1.100). Catalysed by 3-oxoacyl-[acyl-carrier protein] reductase: speA, MAALD49_14070, fabG, MAALD49_28960.
  (3R)-3-Hydroxyoctadecanoyl-[acyl-carrier protein] <=> (2E)-Octadecenoyl-[acp]. (3R)-3-Hydroxyoctadecanoyl-[acyl-carrier protein] <=> (2E)-Octadecenoyl-[acp] + H2O (R07764, EC 2.3.1.-, 4.2.1.-). Catalysed by 3-hydroxyacyl-[acyl-carrier-protein] dehydratase: fabZ.
  (2E)-Octadecenoyl-[acp] <=> Octadecanoyl-[acyl-carrier protein]. (2E)-Octadecenoyl-[acp] + NADH + H+ <=> Octadecanoyl-[acyl-carrier protein] + NAD+ (R07765, EC 1.3.1.9). Catalysed by enoyl-[acyl-carrier protein] reductase I: fabI.
  trans-Dec-2-enoyl-[acp] <=> cis-Dec-3-enoyl-[acp] (R07639, EC 5.3.3.14). Catalysed by 3-hydroxyacyl-[acyl-carrier protein] dehydratase / trans-2-decenoyl-[acyl-carrier protein] isomerase: fabA.
  Long-chain fatty acid => Long-chain acyl-CoA. ATP + Long-chain fatty acid + CoA <=> AMP + Diphosphate + Long-chain acyl-CoA (R00390, EC 6.2.1.3). Catalysed by long-chain-fatty-acid---CoA ligase: fadD1, MAALD49_22470, MAALD49_28610.

## Other genes on the map
  acpP1 (MAALD49_15590): acyl carrier protein 1 [K02078]

The pathway described above: Fatty acid biosynthesis - Marinobacter shengliensis
KEGG pathway mshe00061
Class: Metabolism > Lipid metabolism

## Modules complete in this genome
  beta-Oxidation, acyl-CoA synthesis (M00086)
  Fatty acid biosynthesis, initiation (M00082)
  Fatty acid biosynthesis, elongation (M00083)
